One subsystem of EMBL GEMs Thermobifida cellulosilytica TB100, a genome-scale metabolic model of Thermobifida cellulosilytica TB100: 3 reactions and 3 genes.
The model file names no subsystems; reactions are grouped by the subsystem or pathway that their identifiers have in BiGG, VMH, KEGG or MetaCyc, so a group may be only a fragment of its pathway.

1. Acetoin dehydrogenase, EC 1.1.1.303
   Nicotinamide adenine dinucleotide + R Acetoin → H+ + Nicotinamide adenine dinucleotide - reduced + Diacetyl  (cytosol)
   Genes: WP_068755262.1

2. Acetoin dehydrogenase
   Nicotinamide adenine dinucleotide phosphate + R Acetoin → H+ + Nicotinamide adenine dinucleotide phosphate - reduced + Diacetyl  (cytosol)
   Genes: WP_068755262.1

3. HCO3 equilibration reaction, EC 4.2.1.1
   CO2 + H2O ⇌ H+ + Bicarbonate  (cytosol)
   Genes: WP_068754810.1 or WP_068757846.1 (can also be spontaneous)

Subsystem: Butanoate metabolism